L-aspartate biosynthesis

Organism: Streptococcus thermophilus CBC-S77
Source: Streptococcus_thermophilus_CBC_S77_PGDB PathoLogic 1.0 (computationally predicted pathway/genome database)

Reactions in order:
1. oxaloacetate + L-glutamate <=> L-aspartate + 2-oxoglutarate (EC 2.6.1.1; ASPAMINOTRANS-RXN)
   enzyme: Aspartate aminotransferase, encoded by NDNNOAAD_00126

Genes (1): NDNNOAAD_00126

Identifier: ASPARTATESYN-PWY
Synonyms: L-aspartate biosynthesis and degradation
Pathway class: L-aspartate Biosynthesis
Part of: superpathway of L-methionine biosynthesis (transsulfuration); superpathway of L-isoleucine biosynthesis I; superpathway of L-threonine biosynthesis
Linked pathways: L-aspartate -> L-homoserine biosynthesis -> Amino Acid Biosynthesis
Evidence: computational
